Organism: Lacticaseibacillus nasuensis JCM 17158. Proteins placed by automatic annotation (unreviewed entries).

Sub-pathway: AMP from ADP
Step 1 of 1: adenylate kinase (EC 2.7.4.3). Genes: adk (FD02_GL000334, A0A0R1JJ88)
  AMP + ATP = 2 ADP [RHEA:12973]

Sub-pathway: AMP from adenine
Step 1 of 1: adenine phosphoribosyltransferase (EC 2.4.2.7). Genes: apt (FD02_GL000646, A0A0R1JG61)
  AMP + diphosphate = 5-phospho-alpha-D-ribose 1-diphosphate + adenine [RHEA:16609]

Pathway: AMP biosynthesis via salvage pathway (purine metabolism) in Lacticaseibacillus nasuensis JCM 17158.
